Amino sugar and nucleotide sugar metabolism - Armigeres subalbatus
KEGG pathway asua00520
Organism: Armigeres subalbatus (Eukaryotes > Animals > Insects > Diptera)
Projected from a reference pathway through KEGG orthologs, so not all of it need apply to this organism.
Class: Metabolism > Glycan biosynthesis and metabolism

UDP-GlcNAc biosynthesis, eukaryotes, Fru-6P => UDP-GlcNAc (module M00892, complete in this genome):
Step 1: D-Fructose 6-phosphate => D-Glucosamine 6-phosphate. L-Glutamine + D-Fructose 6-phosphate <=> L-Glutamate + D-Glucosamine 6-phosphate (R00768, EC 2.6.1.16). Catalysed by glutamine---fructose-6-phosphate transaminase (isomerizing): 134226270.
Step 2: D-Glucosamine 6-phosphate => N-Acetyl-D-glucosamine 6-phosphate. Acetyl-CoA + D-Glucosamine 6-phosphate <=> CoA + N-Acetyl-D-glucosamine 6-phosphate (R02058, EC 2.3.1.4). Catalysed by glucosamine-phosphate N-acetyltransferase: Gnpnat (134208207).
Step 3: N-Acetyl-D-glucosamine 6-phosphate <=> N-Acetyl-alpha-D-glucosamine 1-phosphate (R08193, EC 5.4.2.3). Catalysed by phosphoacetylglucosamine mutase: nst (134210750).
Step 4: N-Acetyl-alpha-D-glucosamine 1-phosphate => UDP-N-acetyl-alpha-D-glucosamine. UTP + N-Acetyl-alpha-D-glucosamine 1-phosphate <=> Diphosphate + UDP-N-acetyl-alpha-D-glucosamine (R00416, EC 2.7.7.23). Catalysed by UDP-N-acetylglucosamine/UDP-N-acetylgalactosamine diphosphorylase: mmy (134205457).

UDP-Glc biosynthesis, Glc => UDP-Glc (module M00549, complete in this genome):
Step 1: alpha-D-Glucose => alpha-D-Glucose 6-phosphate. ATP + alpha-D-Glucose <=> ADP + alpha-D-Glucose 6-phosphate (R01786, EC 2.7.1.1). Catalysed by hexokinase: Hex-A (134224442).
Step 2: alpha-D-Glucose 6-phosphate <=> D-Glucose 1-phosphate. D-Glucose 1-phosphate <=> alpha-D-Glucose 6-phosphate (R00959, EC 5.4.2.2). Catalysed by phosphoglucomutase: Pgm1 (134210614); phosphoglucomutase / phosphopentomutase: Pgm2a (134212127).
Step 3: D-Glucose 1-phosphate <=> UDP-glucose. UTP + D-Glucose 1-phosphate <=> Diphosphate + UDP-glucose (R00289, EC 2.7.7.9). Catalysed by UTP--glucose-1-phosphate uridylyltransferase: 134203699, 134225754.

GDP-Man biosynthesis, Man => GDP-Man (module M01015, complete in this genome):
Step 1: D-Mannose => D-Mannose 6-phosphate. ATP + D-Mannose <=> ADP + D-Mannose 6-phosphate (R01326, EC 2.7.1.1). Catalysed by hexokinase: Hex-A.
Step 2: D-Mannose 6-phosphate <=> D-Mannose 1-phosphate (R01818, EC 5.4.2.8). Catalysed by phosphomannomutase: Pmm2 (134223424).
Step 3: D-Mannose 1-phosphate <=> GDP-mannose. GTP + D-Mannose 1-phosphate <=> Diphosphate + GDP-mannose (R00885, EC 2.7.7.13). Catalysed by mannose-1-phosphate guanylyltransferase: Gmppa (134223257).

UDP-Gal biosynthesis, Gal => UDP-Gal (module M00554, complete in this genome):
Step 1: alpha-D-Galactose => alpha-D-Galactose 1-phosphate. ATP + alpha-D-Galactose <=> ADP + alpha-D-Galactose 1-phosphate (R01092, EC 2.7.1.6). Catalysed by galactokinase: 134223624.
Step 2: alpha-D-Galactose 1-phosphate <=> UDP-alpha-D-galactose. UDP-glucose + alpha-D-Galactose 1-phosphate <=> D-Glucose 1-phosphate + UDP-alpha-D-galactose (R00955, EC 2.7.7.12). Catalysed by UDPglucose--hexose-1-phosphate uridylyltransferase: Galt (134205459).

UDP-Xyl/L-Ara biosynthesis, UDP-Glc => UDP-Xyl => UDP-L-Ala (module M00997, partly present):
Step 1: UDP-glucose => UDP-glucuronate. UDP-glucose + H2O + 2 NAD+ <=> UDP-glucuronate + 2 NADH + 2 H+ (R00286, EC 1.1.1.22). Catalysed by UDPglucose 6-dehydrogenase: sgl (134211307).
Step 2: UDP-glucuronate => UDP-D-xylose. UDP-glucuronate <=> UDP-D-xylose + CO2 (R01384, EC 4.1.1.35). Catalysed by UDP-glucuronate decarboxylase: Uxs (134225401).
Step 3: UDP-D-xylose <=> UDP-L-arabinose. Reaction R01473. No gene is listed for this step.

Further reactions:
N-Acetyl-alpha-D-galactosamine 1-phosphate <=> UDP-N-acetyl-D-galactosamine. UTP + N-Acetyl-alpha-D-galactosamine 1-phosphate <=> Diphosphate + UDP-N-acetyl-D-galactosamine (R10183, EC 2.7.7.83). Catalysed by UDP-N-acetylglucosamine/UDP-N-acetylgalactosamine diphosphorylase: mmy.
N-Acetyl-D-glucosamine => N-Acetyl-D-glucosamine 6-phosphate. ATP + N-Acetyl-D-glucosamine <=> ADP + N-Acetyl-D-glucosamine 6-phosphate (R01201, EC 2.7.1.59). Catalysed by N-acetylglucosamine kinase: 134205708.
D-Fructose 6-phosphate <=> D-Mannose 6-phosphate. D-Mannose 6-phosphate <=> D-Fructose 6-phosphate (R00772, EC 5.3.1.8). Catalysed by mannose-6-phosphate isomerase: Mpi (134217635).
UDP-glucose <=> UDP-alpha-D-galactose (R00291, EC 5.1.3.2). Catalysed by UDP-glucose 4-epimerase: 134211964, Gale (134224473).
D-Glucosamine 6-phosphate => D-Fructose 6-phosphate. D-Glucosamine 6-phosphate + H2O <=> D-Fructose 6-phosphate + Ammonia (R00765, EC 3.5.99.6). Catalysed by glucosamine-6-phosphate deaminase: 134204190, 134213469.
UDP-N-acetyl-alpha-D-glucosamine => Chitin. UDP-N-acetyl-alpha-D-glucosamine + Chitin <=> UDP + Chitin (R02335, EC 2.4.1.16). Catalysed by chitin synthase: 134227659, kkv (134227992).
Chitin => N-Acetyl-D-glucosamine. Chitin + H2O <=> N-Acetyl-D-glucosamine + Chitin (R01206, EC 3.2.1.14). Catalysed by chitinase: 134205138, 134205196, 134206233, Cht11 (134206600), 134208355, 134208356, Cht7 (134208981), 134211569, 134211824, 134213143, 134214168, Cht2 (134214914), 134215257, 134215836, 134219898, 134220264, 134220421, 134223849, 134224323, 134224324, 134224674, 134225202, 134225211.
N-Acetyl-D-glucosamine 6-phosphate => D-Glucosamine 6-phosphate. N-Acetyl-D-glucosamine 6-phosphate + H2O <=> D-Glucosamine 6-phosphate + Acetate (R02059, EC 3.5.1.25). Catalysed by N-acetylglucosamine-6-phosphate deacetylase: 134205161.
D-Glucosamine => D-Glucosamine 6-phosphate. ATP + D-Glucosamine <=> ADP + D-Glucosamine 6-phosphate (R01961, EC 2.7.1.1). Catalysed by hexokinase: Hex-A.
Chitin => Chitobiose. Chitin + H2O <=> Chitobiose + Chitin (R02334, EC 3.2.1.14). Catalysed by chitinase: 134205138, 134205196, 134206233, Cht11, 134208355, 134208356, Cht7, 134211569, 134211824, 134213143, 134214168, Cht2, 134215257, 134215836, 134219898, 134220264, 134220421, 134223849, 134224323, 134224324, 134224674, 134225202, 134225211.
Chitobiose => N-Acetyl-D-glucosamine. Chitobiose + H2O <=> 2 N-Acetyl-D-glucosamine (R00022, EC 3.2.1.52). Catalysed by hexosaminidase: Hexo2 (134208166), Hexo1 (134209278), 134212111.
alpha-D-Glucose 6-phosphate <=> beta-D-Fructose 6-phosphate (R02740, EC 5.3.1.9). Catalysed by glucose-6-phosphate isomerase: Pgi (134225242).
alpha-D-Glucose 6-phosphate <=> D-Fructose 6-phosphate (R13199, EC 5.3.1.9). Catalysed by glucose-6-phosphate isomerase: Pgi.
D-Fructose => D-Fructose 6-phosphate. ATP + D-Fructose <=> ADP + D-Fructose 6-phosphate (R00760, EC 2.7.1.1). Catalysed by hexokinase: Hex-A.
N-Acetyl-D-galactosamine => N-Acetyl-alpha-D-galactosamine 1-phosphate. N-Acetyl-D-galactosamine + ATP <=> N-Acetyl-alpha-D-galactosamine 1-phosphate + ADP (R08967, EC 2.7.1.157). Catalysed by N-acetylgalactosamine kinase: Galk (134215912).

Modules complete in this genome:
UDP-Glc biosynthesis, Glc => UDP-Glc (M00549)
UDP-Gal biosynthesis, Gal => UDP-Gal (M00554)
UDP-GlcNAc biosynthesis, eukaryotes, Fru-6P => UDP-GlcNAc (M00892)
UDP-GlcNAc biosynthesis, GlcNAc => UDP-GlcNAc (M01003)
GDP-Man biosynthesis, Man => GDP-Man (M01015)
GDP-Man biosynthesis, Fru-6P => GDP-Man (M01000)
